Organism: Vibrio toranzoniae. Proteins placed by automatic annotation (unreviewed entries).

Sub-pathway: xanthine from guanine
Step 1 of 1: guanine deaminase (EC 3.5.4.3). Genes: APQ14_13960 (A0A109D5V5)
  guanine + H2O + H(+) = xanthine + NH4(+) [RHEA:14665]

Pathway: guanine degradation (purine metabolism) in Vibrio toranzoniae.
